Phytoene biosynthesis in Hesseltinella vesiculosa

Class: Carotenoid biosynthesis. Proteins placed by automatic annotation (unreviewed entries).

Sub-pathway: all-trans-phytoene from geranylgeranyl diphosphate
Step 1 of 1: 15-cis-phytoene synthase (EC 2.5.1.32); lycopene beta-cyclase (EC 5.5.1.19). Genes: DM01DRAFT_1397861 (A0A1X2GTC4)
  2 (2E,6E,10E)-geranylgeranyl diphosphate = 15-cis-phytoene + 2 diphosphate [RHEA:34475]
  all-trans-lycopene = gamma-carotene [RHEA:32219]
  gamma-carotene = all-trans-beta-carotene [RHEA:32239]
